Organism: Methanolobus tindarius DSM 2278. Proteins placed by automatic annotation (unreviewed entries).

Member: dihydroneopterin aldolase (EC 4.1.2.25). Genes: mptD (MettiDRAFT_0922, W9DQ31)
  7,8-dihydroneopterin = 6-hydroxymethyl-7,8-dihydropterin + glycolaldehyde [RHEA:10540]
Member: 2-amino-4-hydroxy-6-hydroxymethyldihydropteridine diphosphokinase (EC 2.7.6.3). Genes: mptE (MettiDRAFT_0020, W9DSH6)
  6-hydroxymethyl-7,8-dihydropterin + ATP = (7,8-dihydropterin-6-yl)methyl diphosphate + AMP + H(+) [RHEA:11412]
Member: GTP cyclohydrolase IV (EC 3.5.4.39). Genes: mptA (MettiDRAFT_1875, W9DYC7)
  GTP + H2O = 7,8-dihydroneopterin 2',3'-cyclic phosphate + formate + diphosphate + H(+) [RHEA:25860]
Member: beta-ribofuranosylphenol 5'-phosphate synthase (EC 2.4.2.54). Genes: MettiDRAFT_1310 (W9DW13)
  5-phospho-alpha-D-ribose 1-diphosphate + 4-hydroxybenzoate + H(+) = 4-(beta-D-ribofuranosyl)phenol 5'-phosphate + CO2 + diphosphate [RHEA:48556]

Pathway: 5,6,7,8-tetrahydromethanopterin biosynthesis (cofactor biosynthesis) in Methanolobus tindarius DSM 2278.
